Protein homeostasis > ubiquitin-proteasome system > ubiquitin-fold protein conjugation > Cullin-based ubiquitylation complexes > CUL4-DDB1 E3 ubiquitin ligase complexes > substrate adaptor activities
Trifolium pratense, MapMan bin assignment (PLAZA 5.0)

Identifier: 19.2.2.8.3.4
Parent bin: Protein homeostasis > ubiquitin-proteasome system > ubiquitin-fold protein conjugation > Cullin-based ubiquitylation complexes > CUL4-DDB1 E3 ubiquitin ligase complexes
Child terms with annotated genes: Protein homeostasis > ubiquitin-proteasome system > ubiquitin-fold protein conjugation > Cullin-based ubiquitylation complexes > CUL4-DDB1 E3 ubiquitin ligase complexes > substrate adaptor activities > substrate adaptor (OZS3) (1); Protein homeostasis > ubiquitin-proteasome system > ubiquitin-fold protein conjugation > Cullin-based ubiquitylation complexes > CUL4-DDB1 E3 ubiquitin ligase complexes > substrate adaptor activities > substrate adaptor (ABD1) (2); Protein homeostasis > ubiquitin-proteasome system > ubiquitin-fold protein conjugation > Cullin-based ubiquitylation complexes > CUL4-DDB1 E3 ubiquitin ligase complexes > substrate adaptor activities > substrate adaptor (ASG2) (1); Protein homeostasis > ubiquitin-proteasome system > ubiquitin-fold protein conjugation > Cullin-based ubiquitylation complexes > CUL4-DDB1 E3 ubiquitin ligase complexes > substrate adaptor activities > COP1-SPA substrate adaptor subcomplex (3)

Protein homeostasis > ubiquitin-proteasome system > ubiquitin-fold protein conjugation > Cullin-based ubiquitylation complexes > CUL4-DDB1 E3 ubiquitin ligase complexes > substrate adaptor activities > substrate adaptor (OZS3) (1):
TPR.G20058

Protein homeostasis > ubiquitin-proteasome system > ubiquitin-fold protein conjugation > Cullin-based ubiquitylation complexes > CUL4-DDB1 E3 ubiquitin ligase complexes > substrate adaptor activities > substrate adaptor (ABD1) (2):
TPR.G11602, TPR.G2449

Protein homeostasis > ubiquitin-proteasome system > ubiquitin-fold protein conjugation > Cullin-based ubiquitylation complexes > CUL4-DDB1 E3 ubiquitin ligase complexes > substrate adaptor activities > substrate adaptor (ASG2) (1):
TPR.G26024

Protein homeostasis > ubiquitin-proteasome system > ubiquitin-fold protein conjugation > Cullin-based ubiquitylation complexes > CUL4-DDB1 E3 ubiquitin ligase complexes > substrate adaptor activities > COP1-SPA substrate adaptor subcomplex (3):
- TPR.G25638
- TPR.G38971
- TPR.G6705
